A KEGG organism pathway
Organism: Kaustia mangrovi (Prokaryotes > Bacteria > Alphaproteobacteria > Kaustia)
The steps and any description are KEGG's general ones. This genome's genes are matched to them by orthology.

Reaction sequence 1 (genes listed for only part of it):
1) D-Glyceraldehyde 3-phosphate + Pyruvate <=> 1-Deoxy-D-xylulose 5-phosphate. Pyruvate + D-Glyceraldehyde 3-phosphate <=> 1-Deoxy-D-xylulose 5-phosphate + CO2 (R05636, EC 2.2.1.7). Catalysed by 1-deoxy-D-xylulose-5-phosphate synthase: dxs (HW532_17970).
2) 1-Deoxy-D-xylulose 5-phosphate => 2-C-Methyl-D-erythritol 4-phosphate. 2-C-Methyl-D-erythritol 4-phosphate + NADP+ <=> 1-Deoxy-D-xylulose 5-phosphate + NADPH + H+ (R05688, EC 1.1.1.267). Catalysed by 1-deoxy-D-xylulose-5-phosphate reductoisomerase: HW532_01230.
3) 2-C-Methyl-D-erythritol 4-phosphate => 4-(Cytidine 5'-diphospho)-2-C-methyl-D-erythritol. Reaction R05633. No gene is listed for this step.
4) 4-(Cytidine 5'-diphospho)-2-C-methyl-D-erythritol => 2-Phospho-4-(cytidine 5'-diphospho)-2-C-methyl-D-erythritol. 4-(Cytidine 5'-diphospho)-2-C-methyl-D-erythritol + ATP <=> 2-Phospho-4-(cytidine 5'-diphospho)-2-C-methyl-D-erythritol + ADP (R05634, EC 2.7.1.148). Catalysed by 4-diphosphocytidyl-2-C-methyl-D-erythritol kinase: HW532_04895.
5) 2-Phospho-4-(cytidine 5'-diphospho)-2-C-methyl-D-erythritol => 2-C-Methyl-D-erythritol 2,4-cyclodiphosphate. Reaction R05637. No gene is listed for this step.
6) 2-C-Methyl-D-erythritol 2,4-cyclodiphosphate => 1-Hydroxy-2-methyl-2-butenyl 4-diphosphate. 2-C-Methyl-D-erythritol 2,4-cyclodiphosphate + 2 Reduced ferredoxin <=> 1-Hydroxy-2-methyl-2-butenyl 4-diphosphate + H2O + 2 Oxidized ferredoxin (R08689, EC 1.17.7.1). Catalysed by (E)-4-hydroxy-3-methylbut-2-enyl-diphosphate synthase: ispG (HW532_10675). Alternatively: 1-Hydroxy-2-methyl-2-butenyl 4-diphosphate + H2O + Oxidized flavodoxin <=> 2-C-Methyl-D-erythritol 2,4-cyclodiphosphate + Reduced flavodoxin (R10859, EC 1.17.7.3). Catalysed by (E)-4-hydroxy-3-methylbut-2-enyl-diphosphate synthase: ispG.
7) 1-Hydroxy-2-methyl-2-butenyl 4-diphosphate => Isopentenyl diphosphate. 1-Hydroxy-2-methyl-2-butenyl 4-diphosphate + 2 Reduced ferredoxin + 2 H+ <=> Isopentenyl diphosphate + 2 Oxidized ferredoxin + H2O (R05884, EC 1.17.7.4). Catalysed by 4-hydroxy-3-methylbut-2-en-1-yl diphosphate reductase: ispH (HW532_05050).
8) Isopentenyl diphosphate <=> Dimethylallyl diphosphate. Reaction R01123. No gene is listed for this step.

Reaction sequence 2 (genes listed for only part of it):
1) Dimethylallyl diphosphate + Isopentenyl diphosphate => Geranyl diphosphate. Dimethylallyl diphosphate + Isopentenyl diphosphate <=> Diphosphate + Geranyl diphosphate (R01658, EC 2.5.1.1). Catalysed by farnesyl diphosphate synthase: HW532_10855.
2) Geranyl diphosphate + Isopentenyl diphosphate => trans,trans-Farnesyl diphosphate. Geranyl diphosphate + Isopentenyl diphosphate <=> Diphosphate + trans,trans-Farnesyl diphosphate (R02003, EC 2.5.1.10). Catalysed by farnesyl diphosphate synthase: HW532_10855.
3) trans,trans-Farnesyl diphosphate + Isopentenyl diphosphate => Geranylgeranyl diphosphate. Reaction R02061. No gene is listed for this step.

Further reactions:
* Acetyl-CoA <=> Acetoacetyl-CoA. 2 Acetyl-CoA <=> CoA + Acetoacetyl-CoA (R00238, EC 2.3.1.9). Catalysed by acetyl-CoA C-acetyltransferase: HW532_01085, HW532_01955, HW532_05955, HW532_06520, HW532_08105, HW532_10590.
* Acetoacetyl-CoA + Acetyl-CoA => (S)-3-Hydroxy-3-methylglutaryl-CoA. (S)-3-Hydroxy-3-methylglutaryl-CoA + CoA <=> Acetyl-CoA + H2O + Acetoacetyl-CoA (R01978, EC 2.3.3.10). Catalysed by hydroxymethylglutaryl-CoA synthase: HW532_10595.
* (S)-3-Hydroxy-3-methylglutaryl-CoA <=> (R)-Mevalonate. (R)-Mevalonate + CoA + 2 NAD+ <=> (S)-3-Hydroxy-3-methylglutaryl-CoA + 2 NADH + 2 H+ (R02081, EC 1.1.1.88). Catalysed by hydroxymethylglutaryl-CoA reductase: HW532_19340.
* 1-Hydroxy-2-methyl-2-butenyl 4-diphosphate => Dimethylallyl diphosphate. Dimethylallyl diphosphate + 2 Oxidized ferredoxin + H2O <=> 1-Hydroxy-2-methyl-2-butenyl 4-diphosphate + 2 Reduced ferredoxin + 2 H+ (R08210, EC 1.17.7.4). Catalysed by 4-hydroxy-3-methylbut-2-en-1-yl diphosphate reductase: ispH.
* trans,trans-Farnesyl diphosphate => di-trans,poly-cis-Undecaprenyl diphosphate. trans,trans-Farnesyl diphosphate + 8 Isopentenyl diphosphate <=> di-trans,poly-cis-Undecaprenyl diphosphate + 8 Diphosphate (R06447, EC 2.5.1.31). Catalysed by undecaprenyl diphosphate synthase: HW532_01220.
* trans,trans-Farnesyl diphosphate => all-trans-Octaprenyl diphosphate. trans,trans-Farnesyl diphosphate + 5 Isopentenyl diphosphate <=> all-trans-Octaprenyl diphosphate + 5 Diphosphate (R09248, EC 2.5.1.90). Catalysed by octaprenyl-diphosphate synthase: HW532_04885.

Name of this pathway: Terpenoid backbone biosynthesis - Kaustia mangrovi
KEGG pathway kmn00900
Class: Metabolism > Metabolism of terpenoids and polyketides
